Pentose phosphate pathway in Haloferax denitrificans ATCC 35960

Class: Carbohydrate degradation. Proteins placed by automatic annotation (unreviewed entries).

Sub-pathway: D-ribose 5-phosphate from D-ribulose 5-phosphate (non-oxidative stage)
Step 1 of 1: ribose-5-phosphate isomerase (EC 5.3.1.6). Genes: rpiA (C438_08737, M0JA94)
  aldehydo-D-ribose 5-phosphate = D-ribulose 5-phosphate [RHEA:14657]

Not placed at a step:
Member: phosphogluconate dehydrogenase (NAD(+)-dependent, decarboxylating) (EC 1.1.1.343). Genes: C438_02000 (M0JJS4)
  6-phospho-D-gluconate + NAD(+) = D-ribulose 5-phosphate + CO2 + NADH [RHEA:33023]
